Pathway: Propanoate metabolism - Natator depressus (flatback sea turtle)
KEGG pathway nds00640
Organism: Natator depressus (flatback sea turtle) (Eukaryotes > Animals > Reptiles > Testudines)
Projected from a reference pathway through KEGG orthologs, so not all of it need apply to this organism.
Only part of this genome's gene assignments is listed here.
Class: Metabolism > Carbohydrate metabolism

Malonate semialdehyde pathway, propanoyl-CoA => acetyl-CoA (module M00013, partly present)
(1) Propanoyl-CoA <=> Propenoyl-CoA. Electron-transferring flavoprotein + Propanoyl-CoA <=> Reduced electron-transferring flavoprotein + Propenoyl-CoA (R04432, EC 1.3.8.1). Catalysed by butyryl-CoA dehydrogenase: ACADS (141999340). Alternatively: Propanoyl-CoA + Oxygen <=> Propenoyl-CoA + Hydrogen peroxide (R12356, EC 1.3.3.6). Catalysed by acyl-CoA oxidase: ACOX3 (141986807), ACOX1 (141998908).
(2) Propenoyl-CoA <=> 3-Hydroxypropionyl-CoA. 3-Hydroxypropionyl-CoA <=> Propenoyl-CoA + H2O (R03045, EC 4.2.1.17). Catalysed by enoyl-CoA hydratase: ECHS1 (141990860); enoyl-CoA hydratase / 3-hydroxyacyl-CoA dehydrogenase / 3,2-trans-enoyl-CoA isomerase: EHHADH (141994078); enoyl-CoA hydratase / long-chain 3-hydroxyacyl-CoA dehydrogenase: HADHA (141984341).
(3) 3-Hydroxypropionyl-CoA => 3-Hydroxypropanoate. 3-Hydroxypropanoate + CoA <=> 3-Hydroxypropionyl-CoA + H2O (R03158, EC 3.1.2.4). Catalysed by 3-hydroxyisobutyryl-CoA hydrolase: HIBCH (141996069).
(4) 3-Hydroxypropanoate <=> 3-Oxopropanoate. Reaction R01608.
(5) 3-Oxopropanoate => Acetyl-CoA. 3-Oxopropanoate + CoA + NAD+ <=> Acetyl-CoA + CO2 + NADH + H+ (R00705, EC 1.2.1.18, 1.2.1.27). Catalysed by malonate-semialdehyde dehydrogenase (acetylating) / methylmalonate-semialdehyde dehydrogenase: ALDH6A1 (141989358). Alternatively: 3-Oxopropanoate + CoA + NADP+ <=> Acetyl-CoA + CO2 + NADPH + H+ (R00706, EC 1.2.1.18). Catalysed by malonate-semialdehyde dehydrogenase (acetylating) / methylmalonate-semialdehyde dehydrogenase: ALDH6A1.

Propanoyl-CoA metabolism, propanoyl-CoA => succinyl-CoA (module M00741, partly present)
(1) Propanoyl-CoA => (S)-Methylmalonyl-CoA. ATP + Propanoyl-CoA + HCO3- <=> ADP + Orthophosphate + (S)-Methylmalonyl-CoA (R01859, EC 6.4.1.3). Catalysed by propionyl-CoA carboxylase alpha subunit: PCCA (141993514); propionyl-CoA carboxylase beta subunit: PCCB (141994070).
(2) (S)-Methylmalonyl-CoA <=> (R)-Methylmalonyl-CoA. Reaction R02765.
(3) (R)-Methylmalonyl-CoA <=> Succinyl-CoA (R00833, EC 5.4.99.2). Catalysed by methylmalonyl-CoA mutase: MMUT (141984416).

Further reactions
  Propanoyl-CoA <=> Propionyladenylate. Propionyladenylate + CoA <=> AMP + Propanoyl-CoA (R00926, EC 6.2.1.1, 6.2.1.17). Catalysed by acetyl-CoA synthetase: ACSS1 (141985577), 141989363, ACSS2 (141997858); propionyl-CoA synthetase: ACSS3 (141980601).
  Propionyladenylate <=> Propanoate. ATP + Propanoate <=> Diphosphate + Propionyladenylate (R01354, EC 6.2.1.1, 6.2.1.17). Catalysed by acetyl-CoA synthetase: ACSS1, 141989363, ACSS2; propionyl-CoA synthetase: ACSS3.
  Thiamin diphosphate + 2-Oxobutanoate => 2-(alpha-Hydroxypropyl)thiamine diphosphate. 2-Oxobutanoate + Thiamin diphosphate <=> 2-(alpha-Hydroxypropyl)thiamine diphosphate + CO2 (R10996, EC 1.2.4.4). Catalysed by 2-oxoisovalerate dehydrogenase E1 component subunit alpha: BCKDHA (141976510); 2-oxoisovalerate dehydrogenase E1 component subunit beta: BCKDHB (141984716).
  2-(alpha-Hydroxypropyl)thiamine diphosphate + Enzyme N6-(lipoyl)lysine <=> Enzyme N6-(S-propyldihydrolipoyl)lysine + Thiamin diphosphate (R10997, EC 1.2.4.4). Catalysed by 2-oxoisovalerate dehydrogenase E1 component subunit alpha: BCKDHA; 2-oxoisovalerate dehydrogenase E1 component subunit beta: BCKDHB.
  Enzyme N6-(S-propyldihydrolipoyl)lysine => Enzyme N6-(dihydrolipoyl)lysine + Propanoyl-CoA. Propanoyl-CoA + Enzyme N6-(dihydrolipoyl)lysine <=> CoA + Enzyme N6-(S-propyldihydrolipoyl)lysine (R10998, EC 2.3.1.168). Catalysed by 2-oxoisovalerate dehydrogenase E2 component (dihydrolipoyl transacylase): DBT (141992318).
  Enzyme N6-(dihydrolipoyl)lysine => Enzyme N6-(lipoyl)lysine. Enzyme N6-(dihydrolipoyl)lysine + NAD+ <=> Enzyme N6-(lipoyl)lysine + NADH + H+ (R07618, EC 1.8.1.4). Catalysed by dihydrolipoyl dehydrogenase: DLD (141980816).
  beta-Alanine <=> 3-Oxopropanoate. beta-Alanine + 2-Oxoglutarate <=> 3-Oxopropanoate + L-Glutamate (R00908, EC 2.6.1.19). Catalysed by 4-aminobutyrate aminotransferase / (S)-3-amino-2-methylpropionate transaminase: ABAT (141994941).
  Acetyl-CoA => Malonyl-CoA. ATP + Acetyl-CoA + HCO3- <=> ADP + Orthophosphate + Malonyl-CoA (R00742, EC 6.4.1.2). Catalysed by acetyl-CoA carboxylase / biotin carboxylase 2: ACACB (141999549); acetyl-CoA carboxylase / biotin carboxylase 1: ACACA (142000383).
  Malonyl-CoA => Acetyl-CoA. Malonyl-CoA <=> Acetyl-CoA + CO2 (R00233, EC 4.1.1.9). Catalysed by malonyl-CoA decarboxylase: MLYCD (141996648).
  (S)-Methylmalonyl-CoA => Propanoyl-CoA. (S)-Methylmalonyl-CoA <=> Propanoyl-CoA + CO2 (R00923, EC 4.1.1.-). Catalysed by ethylmalonyl-CoA/methylmalonyl-CoA decarboxylase: ECHDC1 (141984892).
  (S)-Methylmalonate semialdehyde => Propanoyl-CoA. (S)-Methylmalonate semialdehyde + CoA + NAD+ <=> Propanoyl-CoA + CO2 + NADH + H+ (R00935, EC 1.2.1.27). Catalysed by malonate-semialdehyde dehydrogenase (acetylating) / methylmalonate-semialdehyde dehydrogenase: ALDH6A1.
  Succinate <=> Succinyl-CoA. GTP + Succinate + CoA <=> GDP + Orthophosphate + Succinyl-CoA (R00432, EC 6.2.1.4). Catalysed by succinyl-CoA synthetase alpha subunit: SUCLG1 (141986873); succinyl-CoA synthetase beta subunit: SUCLG2 (141990373), SUCLA2 (141992147).
  2-Hydroxybutanoic acid <=> 2-Oxobutanoate. 2-Hydroxybutanoic acid + NAD+ <=> 2-Oxobutanoate + NADH + H+ (R01000, EC 1.1.1.27). Catalysed by L-lactate dehydrogenase: LDHB (141976543), 141988861.
